One subsystem of KBase model GCF_001507665.1, a genome-scale metabolic model of Deinococcus actinosclerus: 7 reactions and 7 genes.
The model file names no subsystems; reactions are grouped by the subsystem or pathway that their identifiers have in BiGG, VMH, KEGG or MetaCyc, so a group may be only a fragment of its pathway.

reaction | equation | compartment | EC | gene rule | PMID
glycerone-phosphate phosphate-lyase (methylglyoxal-forming) | Glycerone-phosphate → Phosphate + 2-Oxopropanal | cytosol | 4.2.3.3 | AUC44_RS14170 | -
ATP:propanoate adenylyltransferase | PPi + Propionyladenylate → ATP + Propionate | cytosol | 6.2.1.1, 6.2.1.17 | AUC44_RS15255 and AUC44_RS13265 and AUC44_RS03365 | -
Propanoate:CoA ligase (ADP-forming) | ATP + CoA + Propionate ⇌ ADP + Phosphate + Propionyl-CoA | cytosol | 6.2.1.13 | AUC44_RS03365 and AUC44_RS13265 and AUC44_RS15255 | -
propanoyl-CoA:oxaloacetate C-propanoyltransferase (thioester-hydrolysing, 1-carboxyethyl-forming) | H2O + Oxaloacetate + Propionyl-CoA → CoA + H+ + 2-Methylcitrate | cytosol | 2.3.3.5, 4.1.3.31 | AUC44_RS00430 | -
propanoyl-CoA:phosphate propanoyltransferase | Phosphate + Propionyl-CoA ⇌ CoA + Propionyl phosphate | cytosol | 2.3.1.-, 2.3.1.222, 2.3.1.8 | AUC44_RS15230 | -
ATP:propanoate phosphotransferase | ATP + Propionate ⇌ ADP + Propionyl phosphate | cytosol | 2.7.2.1, 2.7.2.15 | AUC44_RS15225 | -
Propionyladenylate:CoA propionyltransferase | CoA + Propionyladenylate → AMP + H+ + Propionyl-CoA | cytosol | 6.2.1.1, 6.2.1.17 | AUC44_RS03365 and AUC44_RS13265 and AUC44_RS15255 | -

Genes: AUC44_RS00430, AUC44_RS14170, AUC44_RS15230, AUC44_RS15255, AUC44_RS13265, AUC44_RS03365, AUC44_RS15225

Subsystem: Propanoate metabolism